Selenocysteinyl-tRNA(Sec) biosynthesis in Meridianimarinicoccus roseus

Class: Aminoacyl-tRNA biosynthesis. Proteins placed by automatic annotation (unreviewed entries).

Sub-pathway: L-seryl-tRNA(Sec) from L-serine and tRNA(Sec)
Step 1 of 1: serine--tRNA ligase (EC 6.1.1.11). Genes: serS (DKT77_16770, A0A2V2LGB5)
  tRNA(Sec) + L-serine + ATP = L-seryl-tRNA(Sec) + AMP + diphosphate + H(+) [RHEA:42580]
  tRNA(Ser) + L-serine + ATP = L-seryl-tRNA(Ser) + AMP + diphosphate + H(+) [RHEA:12292]
